L-threonine biosynthesis in Bifidobacterium dentium Bd1

Class: Amino-acid biosynthesis. Proteins placed by automatic annotation (unreviewed entries).

Sub-pathway: L-threonine from L-aspartate
Step 1 of 5: aspartate kinase (EC 2.7.2.4). Genes: BDP_0230 (D2Q7U0), BDP_0231 (D2Q7U1)
  L-aspartate + ATP = 4-phospho-L-aspartate + ADP [RHEA:23776]
Step 3 of 5: homoserine dehydrogenase (EC 1.1.1.3). Genes: thrA (BDP_1929, D2Q6E1)
  L-homoserine + NAD(+) = L-aspartate 4-semialdehyde + NADH + H(+) [RHEA:15757]
  L-homoserine + NADP(+) = L-aspartate 4-semialdehyde + NADPH + H(+) [RHEA:15761]
Step 4 of 5: homoserine kinase (EC 2.7.1.39). Genes: thrB (BDP_1928, D2Q6E0)
  L-homoserine + ATP = O-phospho-L-homoserine + ADP + H(+) [RHEA:13985]
